Organism: Claviceps purpurea 20.1. Proteins placed by automatic annotation (unreviewed entries).

Sub-pathway: AMP from IMP
Step 1 of 2: adenylosuccinate synthase (EC 6.3.4.4). Genes: CPUR_05412 (M1WG88)
  IMP + L-aspartate + GTP = N(6)-(1,2-dicarboxyethyl)-AMP + GDP + phosphate + 2 H(+) [RHEA:15753]

Pathway: AMP biosynthesis via de novo pathway (purine metabolism) in Claviceps purpurea 20.1.
